Organism: Quercus lobata
Source: MapMan bin assignment (PLAZA 5.0)

Genes assigned to this bin (1):
- LOC115950192 (endonuclease/exonuclease/phosphatase family protein)

MapMan bin: DNA damage response > base excision repair (BER) > apurinic/apyrimidinic (AP) endonuclease activities > AP-endonuclease (APE2)
Identifier: 14.5.10.2
Parent bin: DNA damage response > base excision repair (BER) > apurinic/apyrimidinic (AP) endonuclease activities
